RNA processing > organelle machinery > RNA modification > C-to-U RNA editing > PPR-type RNA editing factor activities > RNA editing factor (AEF1)
Phyllostachys edulis, MapMan bin assignment (PLAZA 5.0)

Identifier: 16.11.3.3.4.43
Parent bin: RNA processing > organelle machinery > RNA modification > C-to-U RNA editing > PPR-type RNA editing factor activities

Genes assigned to this bin (1):
- PH02Gene02244
